beta-Alanine metabolism in Mycolicibacterium llatzerense
Subsystem of 280871.6 (emmamglass/ProbioticsAndWomensHealth), a genome-scale metabolic model of Mycolicibacterium llatzerense. It holds 9 reactions and 96 genes.
The model file names no subsystems; reactions are grouped by the subsystem or pathway that their identifiers have in BiGG, VMH, KEGG or MetaCyc, so a group may be only a fragment of its pathway.
Gene identifiers with a prefix, such as mcht:MCHIJ_30330, appear to be sequence matches in KEGG and can belong to other species.

- 3-Hydroxypropanoyl-CoA <=> Acrylyl-CoA + H2O in the cytosol. 3-Hydroxypropionyl-CoA hydro-lyase (EC 4.2.1.116, 4.2.1.17), encoded by mcht:MCHIJ_30330 or myv:G155_24340 or myn:MyAD_21190 or mrh:MycrhN_6066 or sphm:G432_06305 or myv:G155_07005 or mrh:MycrhN_0471 or sok:D0B54_16600 or mter:4434518_04004 or mdx:BTO20_22480 or mgro:FZ046_10940 or msm:MSMEG_5185 or myv:G155_24180 or myv:G155_26220 or mva:Mvan_4253 or dex:HWD60_13890 or myn:MyAD_23665 or mft:XA26_11260 or bcew:DM40_5492 or mit:OCO_13380 or msm:MSMEG_1390 or mgi:Mflv_2036 or psee:FRP1_08495 or mjd:JDM601_3397 or mye:AB431_01850 or myv:G155_11180 or mgro:FZ046_18455 or mgro:FZ046_24720 or myn:MyAD_22515 or mgro:FZ046_23880.
- Acrylyl-CoA + FADH2 => FAD + Propionyl-CoA in the cytosol. Propanoyl-Coa:(Acceptor) 2,3-Oxidoreductase (EC 1.3.99.3), encoded by mit:OCO_13750 or rpt:Rpal_1908 or tsm:ASU32_10010 or reh:H16_B0722 or mdx:BTO20_29120 or rpa:RPA1709 or rca:Rcas_1889 or mgro:FZ046_21345 or mmi:MMAR_3982 or mjd:JDM601_0870 or rpe:RPE_3823 or mphl:MPHLCCUG_03776 or pseq:AD006_28220 or mxe:MYXE_10820 or sand:H3309_14440 or myn:MyAD_15775 or psey:GU243_03785 or mit:OCO_13430 or psee:FRP1_20730 or cuh:BJN34_31060 or eke:EK0264_09235 or myv:G155_11885 or rpa:RPA1710 or rav:AAT18_23575 or myv:G155_00435 or psea:WY02_02805 or mdx:BTO20_24890 or mav:MAV_1813 or mcb:Mycch_3639 or fal:FRAAL2621 or mter:4434518_03880 or bic:LMTR13_05485 or mter:4434518_03891 or mauu:NCTC10437_00281 or paut:Pdca_33090 or myn:MyAD_09405 or tmz:Tmz1t_0408 or mmc:Mmcs_4305 or fre:Franean1_4497 or rha:RHA1_ro10306.
- 1,3-Propanediamine + H2O + O2 => NH3 + H2O2 + 3-Aminopropanal in the cytosol. Primary-Amine Oxidase (EC 1.4.3.21, 1.4.3.22, 1.4.3.6), encoded by miz:BAB75_24075 or mdx:BTO20_29515.
- 3-Aminopropanal + H2O + NAD <=> beta-Alanine + NADH + 2 H+ in the cytosol. 3-aminopropanal:NAD+ oxidoreductase (EC 1.2.1.-, 1.2.1.19, 1.2.1.3), encoded by mrh:MycrhN_0463 or mcb:Mycch_2488 or myn:MyAD_15390 or mnv:MNVI_29360 or mthn:4412656_00421 or mhas:MHAS_04151 or msa:Mycsm_05371 or roa:Pd630_LPD05887 or bxe:Bxe_A0172 or mpa:MAP_1658 or mdx:BTO20_34820 or msb:LJ00_23735 or mit:OCO_33880 or mcht:MCHIJ_20770.
- Pantoate + ATP + beta-Alanine => PPi + AMP + 2 H+ + PAN in the cytosol. Pantoate:Beta-Alanine Ligase (Amp-Forming) (EC 6.3.2.1), encoded by myv:G155_26880.
- 2-Oxoglutarate + beta-Alanine <=> L-Glutamate + 3-Oxopropanoate in the cytosol. 3-Aminopropanoate:2-oxoglutarate aminotransferase (EC 2.6.1.19, 2.6.1.55), encoded by msm:MSMEG_2450 or micb:MicB006_4096 or mste:MSTE_04382.
- NAD + CoA + 3-Oxopropanoate <=> NADH + CO2 + Acetyl-CoA in the cytosol. 3-Oxopropanoate:NAD+ oxidoreductase (decarboxylating, (EC 1.2.1.18, 1.2.1.27), encoded by myn:MyAD_06855 or rha:RHA1_ro10225 or mmc:Mmcs_0348 or amq:AMETH_3894.
- NADP + CoA + 3-Oxopropanoate <=> NADPH + CO2 + Acetyl-CoA in the cytosol. 3-Oxopropanoate:NADP+ oxidoreductase (decarboxylating, (EC 1.2.1.18), encoded by myn:MyAD_06855 or rha:RHA1_ro10225 or mmc:Mmcs_0348 or amq:AMETH_3894.
- L-Aspartate + H+ => beta-Alanine + CO2 in the cytosol. L-Aspartate 1-Carboxy-Lyase (Beta-Alanine-Forming) (EC 4.1.1.11, 4.1.1.15), encoded by myn:MyAD_24515 or miz:BAB75_21325.

Genes: mcht:MCHIJ_30330, myv:G155_24340, myn:MyAD_21190, mrh:MycrhN_6066, sphm:G432_06305, myv:G155_07005, mrh:MycrhN_0471, sok:D0B54_16600, mter:4434518_04004, mdx:BTO20_22480, mgro:FZ046_10940, msm:MSMEG_5185, myv:G155_24180, myv:G155_26220, mva:Mvan_4253, dex:HWD60_13890, myn:MyAD_23665, mft:XA26_11260, bcew:DM40_5492, mit:OCO_13380, msm:MSMEG_1390, mgi:Mflv_2036, psee:FRP1_08495, mjd:JDM601_3397, mye:AB431_01850, myv:G155_11180, mgro:FZ046_18455, mgro:FZ046_24720, myn:MyAD_22515, mgro:FZ046_23880, mrh:MycrhN_0463, mcb:Mycch_2488, myn:MyAD_15390, mnv:MNVI_29360, mthn:4412656_00421, mhas:MHAS_04151, msa:Mycsm_05371, roa:Pd630_LPD05887, bxe:Bxe_A0172, mpa:MAP_1658, mdx:BTO20_34820, msb:LJ00_23735, mit:OCO_33880, mcht:MCHIJ_20770, mit:OCO_13750, rpt:Rpal_1908, tsm:ASU32_10010, reh:H16_B0722, mdx:BTO20_29120, rpa:RPA1709, rca:Rcas_1889, mgro:FZ046_21345, mmi:MMAR_3982, mjd:JDM601_0870, rpe:RPE_3823, mphl:MPHLCCUG_03776, pseq:AD006_28220, mxe:MYXE_10820, sand:H3309_14440, myn:MyAD_15775, psey:GU243_03785, mit:OCO_13430, psee:FRP1_20730, cuh:BJN34_31060, eke:EK0264_09235, myv:G155_11885, rpa:RPA1710, rav:AAT18_23575, myv:G155_00435, psea:WY02_02805, mdx:BTO20_24890, mav:MAV_1813, mcb:Mycch_3639, fal:FRAAL2621, mter:4434518_03880, bic:LMTR13_05485, mter:4434518_03891, mauu:NCTC10437_00281, paut:Pdca_33090, myn:MyAD_09405, tmz:Tmz1t_0408, mmc:Mmcs_4305, fre:Franean1_4497, rha:RHA1_ro10306, myn:MyAD_06855, rha:RHA1_ro10225, mmc:Mmcs_0348, amq:AMETH_3894, myv:G155_26880, miz:BAB75_24075, mdx:BTO20_29515, msm:MSMEG_2450, micb:MicB006_4096, mste:MSTE_04382, myn:MyAD_24515, miz:BAB75_21325